Organism: Catharanthus roseus
Source: CroseusCyc enzyme list, placed on PMN pathways by enzyme name (computationally predicted pathway/genome database)

Reaction steps:
1. H+ + H2O + cytidine => uridine + ammonium (EC 3.5.4.5)
   enzyme: cytidine deaminase, encoded by CRO_134516
2. uridine + ATP => H+ + UMP + ADP (EC 2.7.1.48)
   enzyme: uridine kinase, encoded by CRO_120727, CRO_103020, CRO_138563, CRO_134047, CRO_113426, CRO_122136
3. cytidine + ATP => CMP + ADP + H+ (EC 2.7.1.48, 2.7.1.213)
   no enzyme is linked to this step in the database

Genes (7): CRO_134516, CRO_120727, CRO_103020, CRO_138563, CRO_134047, CRO_113426, CRO_122136

Pathway name: pyrimidine ribonucleosides salvage I

Identifier: PWY-7193
Pathway class: Pyrimidine Nucleotide Salvage
Part of: superpathway of pyrimidine ribonucleosides salvage
Linked pathways: CMP -> CMP phosphorylation; UMP -> UTP and CTP de novo biosynthesis
Evidence in the reference record: experimental

Summary (from the reference record of this pathway):
General Background The essential ribonucleoside triphosphates (UTP and CTP) can be synthesized either de novo (see superpathway of pyrimidine ribonucleotides de novo biosynthesis) or by utilizing free pyrimidine bases (uracil and cytosine) or their nucleosides (uridine and cytidine) by importing them from the environment. Both free bases and nucleosides can be imported into the cell by specialized transporters [PMID 8982282, 22616996, 22857534]. On the other hand, nucleotides (which are phosphorylated) can not be imported due to their negative charge, and thus can not be salvaged from the environment. Salvage is very important for many types of organisms and cells. Studies with the plant Arabidopsis thaliana showed that uracil salvage is necessary for early development [PMID 19563437] and that uridine salvage plays a crucial role in photoassimilate allocation and partioning [PMID 21828290]. The inability to salvage uracil caused a light-dependent dramatic pale-green to albino phenotype, dwarfism and the inability to produce viable progeny in loss-of-function mutants [PMID 19563437]. In mammals it is generally accepted that only the liver and kidney maintain de novo pyrimidine and purine synthesis, and supply other tissues and organs, including the brain, with pyrimidine nucleosides (mainly uridine) and purine nucleosides and bases for nucleotide synthesis [PMID 11782482, 15772079, 16769123]. Any of the pyrimidine bases and pyrimidine nucleosides can in theory serve as a total source of pyrimidine for ribonucleoside triphosphates biosynthesis (and subsequently for deoxyribonucleoside triphosphates synthesis). It is well documented that yeast prefer to salvage nucleobases, while animals prefer the salvage of nucleosides. About This Pathway The key enzyme in this salvage pathway is uridine-cytidine kinase (also known as uridine kinase, EC 2.7.1.48). This enzyme catalyzes the phosphorylation of the nucleosides uridine and cytidine to their monophosphate forms. The enzyme is found in archaea, bacteria, fungi, plants and animals, although some differences exists among the enzymes. For example, the enzyme from Escherichia coli prefers GTP as the phosphate donor [PMID 211379], while the mammalian enzyme prefers ATP. The enzymes from Arabidopsis thaliana are dual-domain proteins, with the second domain resembling EC 2.4.2.9, uracil phosphoribosyltransferase, although they were shown to lack such activity [PMID 19563437]. Another enzyme that participates in the salvage of nucleosides is cytidine deaminase (EC 3.5.4.5). It has been shown in Escherichia coli that exogenously supplied cytidine is not directly converted to CMP. Instead, a very active cytidine deaminase converts it rapidly to uridine, which is phosphorylated to UMP, and eventually converted to UTP and CTP. However, exogenously supplied cytidine will be phosphorylated to CMP if cytidine deaminase is blocked by mutation. This pathway was shown to be the exclusive pyrimidine ribonucleoside salvage pathway operating in potato tubers [PMID 12244448].
